CTP biosynthesis via salvage pathway in Nannochloropsis salina CCMP1776

Class: Pyrimidine metabolism. Proteins placed by automatic annotation (unreviewed entries).

Sub-pathway: CTP from cytidine
Step 1 of 3: uridine/cytidine kinase (EC 2.7.1.48). Genes: NSK_007291 (A0A4D9CQD5)
  cytidine + ATP = CMP + ADP + H(+) [RHEA:24674]
  uridine + ATP = UMP + ADP + H(+) [RHEA:16825]
